DIBOA-glucoside biosynthesis

Organism: Corchorus capsularis
Source: CcapsularisCyc enzyme list, placed on PMN pathways by enzyme name (computationally predicted pathway/genome database)

Identifier: PWY-6949
Synonyms: DIBOA biosynthesis; DIBOA-Glc biosynthesis
Pathway class: Phytoalexin Biosynthesis
Linked pathways: DIMBOA-glucoside biosynthesis
Expected taxonomic range: Magnoliopsida
Expected taxonomic range: Magnoliopsida
References: PMID 11556781, 10385992, 12620350, 9235894, 18192444, 19577780, 10804466, 12239364

Summary (from the reference record of this pathway):
General Background Benzoxazinoids were identified in the early 1960s as secondary metabolites of the grasses (including the major agricultural crops maize (Zea mays), wheat (Triticum aestivum), and rye (Secale cereale)) that function as natural pesticides and exhibit allelopathic properties [PMID 10804466]. Benzoxazinoids are synthesized in two subfamilies of the Poaceae and sporadically in single species of the dicots [PMID 19577780]. They play an important role in defense against pests such as insects, pathogenic fungi and bacteria. The most common benzoxazinoids are DIBOA and DIMBOA. Since the aglycone benzoxazinoids are autotoxic, they are stored in glucosylated forms that have reduced chemical reactivity [PMID 10804466]. The glucosides are stored in the vacuoles [PMID 12239364]. This allows the plants to store the toxic compounds in anticipation of pathogen attacks, prompting the suggestion to name these compounds "phytoanticipins". About This Pathway The synthesis of benzoxazinoids starts with the cleavage of indole-3-glycerol phosphate (an intermediate in tryptophan biosynthesis) to form indole. Indole is a volatile compound and can be used, in conjunction with several terpenoids, to form cocktails of volatile products that are used in parasitic defense [PMID 11556781]. However, indole can be directed to the pathway described here, where is it converted into benzoxazinoids by a series of cytochrome P450-dependent monooxygenases. In successive reactions catalyzed by Bx2, Bx3, Bx4 and Bx5 four oxygen atoms are introduced into the indole moiety, producing DIBOA, whichis glucosylated by the enzymes Bx8 and Bx9, forming DIBOA-β-D-glucoside. DIBOA is the main benzoxazinoid in barley. Some plants, like maize, continue by modifying DIBOA-β-D-glucoside into DIMBOA-β-D-glucoside. This is described in pathway DIMBOA-glucoside biosynthesis.

Reaction steps:
1. (1S,2R)-1-C-(indol-3-yl)glycerol 3-phosphate => indole + D-glyceraldehyde 3-phosphate (EC 4.1.2.8; RXN0-2381)
   enzyme: indoleglycerol phosphate aldolase, encoded by CCACVL1_15455, CCACVL1_15456, CCACVL1_08321, CCACVL1_12867, CCACVL1_14429
2. indole + dioxygen + a reduced [NADPH-hemoprotein reductase] => indolin-2-one + an oxidized [NADPH-hemoprotein reductase] + H2O (EC 1.14.14.153; RXN-6681)
   no enzyme is linked to this step in the database
3. indolin-2-one + dioxygen + a reduced [NADPH-hemoprotein reductase] => 3-hydroxyindolin-2-one + an oxidized [NADPH-hemoprotein reductase] + H2O (EC 1.14.14.157; RXN-6682)
   no enzyme is linked to this step in the database
4. 3-hydroxyindolin-2-one + dioxygen + a reduced [NADPH-hemoprotein reductase] => HBOA + an oxidized [NADPH-hemoprotein reductase] + H2O (EC 1.14.14.109; RXN-6683)
   no enzyme is linked to this step in the database
5. HBOA + dioxygen + a reduced [NADPH-hemoprotein reductase] => DIBOA + an oxidized [NADPH-hemoprotein reductase] + H2O + H+ (EC 1.14.14.110; RXN-6684)
   no enzyme is linked to this step in the database
6. UDP-α-D-glucose + DIBOA => DIBOA-β-D-glucoside + UDP (EC 2.4.1.202; RXN-7021)
   no enzyme is linked to this step in the database

Genes (5): CCACVL1_15455, CCACVL1_15456, CCACVL1_08321, CCACVL1_12867, CCACVL1_14429
